# Multi-process regulation > circadian clock system > morning element regulation

Organism: Manihot esculenta
Source: MapMan bin assignment (MapMan store resource 540)

Multi-process regulation > circadian clock system > morning element regulation > activation factor (LWD) (2):
- LOC110625463 (WD repeat-containing protein LWD1)
- LOC110613843 (WD repeat-containing protein LWD1)

Multi-process regulation > circadian clock system > morning element regulation > activation factor (TCP20) (4):
LOC110626762, LOC110612963, LOC110629440, LOC110627392

Multi-process regulation > circadian clock system > morning element regulation > repression factor (CHE) (1):
- LOC110626857 (transcription factor TCP21)

Multi-process regulation > circadian clock system > morning element regulation > repression factor (TZP) (2):
LOC110611301, LOC110601073

Identifier: 27.1.5
Parent bin: Multi-process regulation > circadian clock system
Child terms with annotated genes: Multi-process regulation > circadian clock system > morning element regulation > activation factor (LWD) (2); Multi-process regulation > circadian clock system > morning element regulation > activation factor (TCP20) (4); Multi-process regulation > circadian clock system > morning element regulation > repression factor (CHE) (1); Multi-process regulation > circadian clock system > morning element regulation > repression factor (TZP) (2)
